Organism: Pseudoxanthomonas composti. Proteins placed by automatic annotation (unreviewed entries).

Sub-pathway: 7,8-dihydroneopterin triphosphate from GTP
Step 1 of 1: GTP cyclohydrolase I (EC 3.5.4.16). Genes: folE (EPA99_08900, A0A4Q1JWQ8)
  GTP + H2O = 7,8-dihydroneopterin 3'-triphosphate + formate + H(+) [RHEA:17473]

Pathway: 7,8-dihydroneopterin triphosphate biosynthesis (cofactor biosynthesis) in Pseudoxanthomonas composti.
